A KEGG organism pathway
Organism: Cereibacter azotoformans (Prokaryotes > Bacteria > Alphaproteobacteria > Cereibacter)
Projected from a reference pathway through KEGG orthologs, so not all of it need apply to this organism.

Reactions
L-Tyrosine <=> 3-(4-Hydroxyphenyl)pyruvate. L-Tyrosine + 2-Oxoglutarate <=> 3-(4-Hydroxyphenyl)pyruvate + L-Glutamate (R00734, EC 2.6.1.1, 2.6.1.57, 2.6.1.9). Catalysed by aspartate aminotransferase: LV780_01850, LV780_09185; histidinol-phosphate aminotransferase: hisC (LV780_09965), LV780_12210; aromatic-amino-acid transaminase: LV780_00535.
L-Tyrosine <=> Phenol. L-Tyrosine + H2O <=> Phenol + Pyruvate + Ammonia (R00728, EC 4.1.99.2). Catalysed by tyrosine phenol-lyase: LV780_17545.
3-Fumarylpyruvate => Pyruvate + Fumarate. 3-Fumarylpyruvate + H2O <=> Fumarate + Pyruvate (R01085, EC 3.7.1.20). Catalysed by fumarylpyruvate hydrolase: LV780_12655.
2,4-Dihydroxyhept-2-enedioate => Succinate semialdehyde. Succinate semialdehyde + Pyruvate <=> 2,4-Dihydroxyhept-2-enedioate (R01647, EC 4.1.2.52). Catalysed by 4-hydroxy-2-oxoheptanedioate aldolase: LV780_06955.
Succinate semialdehyde => Succinate. Succinate semialdehyde + NAD+ + H2O <=> Succinate + NADH + H+ (R00713, EC 1.2.1.16). Catalysed by succinate-semialdehyde dehydrogenase / glutarate-semialdehyde dehydrogenase: LV780_00875.
Succinate semialdehyde => Succinate. Succinate semialdehyde + NADP+ + H2O <=> Succinate + NADPH + H+ (R00714, EC 1.2.1.16, 1.2.1.79). Catalysed by succinate-semialdehyde dehydrogenase / glutarate-semialdehyde dehydrogenase: LV780_00875.
3,4-Dihydroxyphenylethyleneglycol <=> 3,4-Dihydroxymandelaldehyde. 3,4-Dihydroxyphenylethyleneglycol + NAD+ <=> 3,4-Dihydroxymandelaldehyde + NADH + H+ (R04880, EC 1.1.1.1). Catalysed by alcohol dehydrogenase: LV780_12565; S-(hydroxymethyl)glutathione dehydrogenase / alcohol dehydrogenase: LV780_08630.

Name of this pathway: Tyrosine metabolism - Cereibacter azotoformans
KEGG pathway cazt00350
Class: Metabolism > Amino acid metabolism
